Organism: Homo sapiens

Components:
- SNX3 (Sorting nexin-3, UniProt O60493)
- TMTC4 (Protein O-mannosyl-transferase TMTC4, UniProt Q5T4D3)
- SNX12 (Sorting nexin-12, UniProt Q9UMY4)

hu.MAP: huMAP3_04799.1
Evidence: machine learning method evidence used in automatic assertion (ECO:0008004)

Complex: Predicted complex SNX12-SNX3-TMTC4
Complex Portal accession: CPX-20551